Glycolysis / Gluconeogenesis - Thermoplasmatales archaeon BRNA1
KEGG pathway tar00010
Organism: Thermoplasmatales archaeon BRNA1 (Prokaryotes > Archaea > Thermoplasmatota > unclassified Thermoplasmatales)
Derived from the reference map by orthology, which does not show that the pathway is active here.
Only part of this genome's gene assignments is listed here.
Class: Metabolism > Carbohydrate metabolism

Reactions:
D-Fructose 1,6-bisphosphate <=> Glycerone phosphate + D-Glyceraldehyde 3-phosphate (R01068, EC 4.1.2.13). Catalysed by fructose 1,6-bisphosphate aldolase/phosphatase: TALC_00681; fructose-bisphosphate aldolase / 2-amino-3,7-dideoxy-D-threo-hept-6-ulosonate synthase: TALC_00670.
3-Phospho-D-glycerate <=> 2-Phospho-D-glycerate. 2-Phospho-D-glycerate <=> 3-Phospho-D-glycerate (R01518, EC 5.4.2.12). Catalysed by 2,3-bisphosphoglycerate-independent phosphoglycerate mutase: TALC_00533.
D-Fructose 1,6-bisphosphate => D-Fructose 6-phosphate. D-Fructose 1,6-bisphosphate + H2O <=> D-Fructose 6-phosphate + Orthophosphate (R00762, EC 3.1.3.11). Catalysed by fructose 1,6-bisphosphate aldolase/phosphatase: TALC_00681.
Pyruvate <=> Acetyl-CoA. 2 Reduced ferredoxin + Acetyl-CoA + CO2 + 2 H+ <=> 2 Oxidized ferredoxin + Pyruvate + CoA (R01196, EC 1.2.7.1, 1.2.7.11). Catalysed by pyruvate ferredoxin oxidoreductase alpha subunit: TALC_01166; pyruvate ferredoxin oxidoreductase beta subunit: TALC_01165; pyruvate ferredoxin oxidoreductase delta subunit: TALC_01167; pyruvate ferredoxin oxidoreductase gamma subunit: TALC_01168; 2-oxoglutarate/2-oxoacid ferredoxin oxidoreductase subunit alpha: TALC_00345; 2-oxoglutarate/2-oxoacid ferredoxin oxidoreductase subunit beta: TALC_00344.
Pyruvate <=> Phosphoenolpyruvate. ATP + Pyruvate + H2O <=> AMP + Phosphoenolpyruvate + Orthophosphate (R00199, EC 2.7.9.2). Catalysed by pyruvate, water dikinase: TALC_01169.
Acetyl-CoA => Acetate. ATP + Acetate + CoA <=> ADP + Acetyl-CoA + Orthophosphate (R00229, EC 6.2.1.13). Catalysed by acetate---CoA ligase (ADP-forming): TALC_01130.
Acetate => Acetyl-CoA. ATP + Acetate + CoA <=> AMP + Diphosphate + Acetyl-CoA (R00235, EC 6.2.1.1). Catalysed by acetyl-CoA synthetase: TALC_00351.

Modules complete in this genome:
Pyruvate oxidation, pyruvate => acetyl-CoA (M00307)
